Organism: Oxalobacter formigenes HC-1, genome GCF_002127965.1 (Betaproteobacteria); 8 of 18 orthologous groups of one pathway present.

- GpsA, Glycerol-3-phosphate dehydrogenase (COG0240; EC 1.1.1.94): BRW83_RS02090 (WP_005881998.1, 339 aa)
- Dxr, 1-deoxy-D-xylulose 5-phosphate reductoisomerase (COG0743; EC 1.1.1.267): BRW83_RS10165 (WP_005879589.1, 395 aa)
- IspA, Geranylgeranyl pyrophosphate synthase (COG0142; EC 2.5.1.10): BRW83_RS01370 (WP_005882247.1, 297 aa), BRW83_RS01770 (WP_005882115.1, 329 aa)
- IspD, 2-C-methyl-D-erythritol 4-phosphate cytidylyltransferase (COG1211; EC 2.7.7.60): BRW83_RS05030 (WP_005881017.1, 245 aa), BRW83_RS05385 (WP_005880899.1, 241 aa)
- IspE, 4-diphosphocytidyl-2-C-methyl-D-erythritol 2-phosphate synthase (COG1947; EC 2.7.1.148): BRW83_RS00705 (WP_005882481.1, 295 aa)
- IspF, 2-C-methyl-D-erythritol 2,4-cyclodiphosphate synthase (COG0245; EC 4.6.1.12): BRW83_RS05035 (WP_036602997.1, 163 aa)
- IspG, 4-hydroxy-3-methylbut-2-enyl diphosphate synthase IspG/GcpE (COG0821; EC 1.17.7.1;EC 1.17.7.3): BRW83_RS10590 (WP_005879492.1, 423 aa)
- IspH, 4-Hydroxy-3-methylbut-2-enyl diphosphate reductase IspH (COG0761; EC 1.17.7.4): BRW83_RS10355 (WP_005879543.1, 306 aa)
Not found in this genome: GlpA (COG0578), DAK1 (COG2376), GldA (COG0371), PksG (COG3425), HMG1 (COG1257), ERG12 (COG1577), ERG8 (COG3890), MVD1 (COG3407), Idi (COG1443), LldD (COG1304)

Pathway or system: Isoprenoid biosynthesis.
